Pathway: Mismatch repair - Seonamhaeicola sp. S2-3
KEGG pathway seon03430
Organism: Seonamhaeicola sp. S2-3 (Prokaryotes > Bacteria > Bacteroidota > Seonamhaeicola)
Derived from the reference map by orthology, which does not show that the pathway is active here.
Class: Genetic Information Processing > Replication and repair

DNA mismatch repair (MMR) is a highly conserved biological pathway that plays a key role in maintaining genomic stability. MMR corrects DNA mismatches generated during DNA replication, thereby preventing mutations from becoming permanent in dividing cells. MMR also suppresses homologous recombination and was recently shown to play a role in DNA damage signaling. Defects in MMR are associated with genome-wide instability, predisposition to certain types of cancer including HNPCC, resistance to certain chemotherapeutic agents, and abnormalities in meiosis and sterility in mammalian systems. The Escherichia coli MMR pathway has been extensively studied and is well characterized. In E. coli, the mismatch-activated MutS-MutL-ATP complex licenses MutH to incise the nearest unmethylated GATC sequence. UvrD and an exonuclease generate a gap. This gap is filled by pol III and DNA ligase. The GATC sites are then methylated by Dam. Several human MMR proteins have been identified based on their homology to E. coli MMR proteins. These include human homologs of MutS and MutL. Although E. coli MutS and MutL proteins are homodimers, human MutS and MutL homologs are heterodimers. The role of hemimethylated dGATC sites as a signal for strand discrimination is not conserved from E. coli to human. Human MMR is presumed to be nick-directed in vivo, and is thought to discriminate daughter and template strands using a strand-specific nick.

Genes
* BWZ22_08640: DNA mismatch repair protein MutS [K03555]
* BWZ22_15710: DNA mismatch repair protein MutS [K07456]
* BWZ22_04325: DNA mismatch repair protein MutL [K03572]
* BWZ22_15670: ATP-dependent DNA helicase [K03657; EC 5.6.2.4]
* BWZ22_06480: single-stranded-DNA-specific exonuclease RecJ [K07462; EC 3.1.-.-]
* BWZ22_04175: single-stranded DNA-binding protein [K03111]
* BWZ22_05300: single-stranded DNA-binding protein [K03111]
* BWZ22_05735: single-stranded DNA-binding protein [K03111]
* BWZ22_04130: DNA polymerase III subunit alpha [K02337; EC 2.7.7.7]
* BWZ22_04820: DNA polymerase III subunit alpha [K02337; EC 2.7.7.7]
* BWZ22_01045: DNA polymerase III subunit beta [K02338; EC 2.7.7.7]
* BWZ22_14070: DNA polymerase III subunit gamma/tau [K02343; EC 2.7.7.7]
* BWZ22_15545: DNA polymerase III subunit delta [K02340; EC 2.7.7.7]
* BWZ22_06900: DNA polymerase III subunit delta' [K02341; EC 2.7.7.7]
* BWZ22_01720: DNA polymerase III subunit epsilon [K02342; EC 2.7.7.7]
* BWZ22_12145: exonuclease [K02342; EC 2.7.7.7]
* BWZ22_00080: DNA ligase (NAD(+)) LigA [K01972; EC 6.5.1.2]
* BWZ22_13280: DNA methyltransferase [K06223; EC 2.1.1.72]
